# Lipoic acid metabolism - Pelagerythrobacter marinus
KEGG pathway pmas00785
Organism: Pelagerythrobacter marinus (Prokaryotes > Bacteria > Alphaproteobacteria > Pelagerythrobacter)
Genes are placed on KEGG's reference pathway by orthology. The organism may not use every step.
Only part of this genome's gene assignments is listed here.
Class: Metabolism > Metabolism of cofactors and vitamins

Pyruvate oxidation, pyruvate => acetyl-CoA (module M00307, complete in this genome)
Step 1: Pyruvate + Thiamin diphosphate => 2-(alpha-Hydroxyethyl)thiamine diphosphate. Pyruvate + Thiamin diphosphate <=> 2-(alpha-Hydroxyethyl)thiamine diphosphate + CO2 (R00014, EC 1.2.4.1). Catalysed by pyruvate dehydrogenase E1 component subunit alpha: pdhA (NCF86_05835); pyruvate dehydrogenase E1 component subunit beta: NCF86_05830.
Step 2: 2-(alpha-Hydroxyethyl)thiamine diphosphate + Enzyme N6-(lipoyl)lysine <=> [Dihydrolipoyllysine-residue acetyltransferase] S-acetyldihydrolipoyllysine + Thiamin diphosphate (R03270, EC 1.2.4.1). Catalysed by pyruvate dehydrogenase E1 component subunit alpha: pdhA; pyruvate dehydrogenase E1 component subunit beta: NCF86_05830.
Step 3: [Dihydrolipoyllysine-residue acetyltransferase] S-acetyldihydrolipoyllysine => Acetyl-CoA + Enzyme N6-(dihydrolipoyl)lysine. Acetyl-CoA + Enzyme N6-(dihydrolipoyl)lysine <=> CoA + [Dihydrolipoyllysine-residue acetyltransferase] S-acetyldihydrolipoyllysine (R02569, EC 2.3.1.12). Catalysed by pyruvate dehydrogenase E2 component (dihydrolipoyllysine-residue acetyltransferase): NCF86_05570.
Alternative to steps 1-3: Pyruvate => Acetyl-CoA. Pyruvate + CoA + NAD+ <=> Acetyl-CoA + CO2 + NADH + H+ (R00209, EC 1.2.1.104). Catalysed by pyruvate dehydrogenase E1 component subunit alpha: pdhA; pyruvate dehydrogenase E1 component subunit beta: NCF86_05830; dihydrolipoyl dehydrogenase: lpdA (NCF86_05585), lpdA (NCF86_07325); pyruvate dehydrogenase E2 component (dihydrolipoyllysine-residue acetyltransferase): NCF86_05570.
Step 4: Enzyme N6-(dihydrolipoyl)lysine <=> Enzyme N6-(lipoyl)lysine. Enzyme N6-(dihydrolipoyl)lysine + NAD+ <=> Enzyme N6-(lipoyl)lysine + NADH + H+ (R07618, EC 1.8.1.4). Catalysed by dihydrolipoyl dehydrogenase: lpdA.

Lipoic acid biosynthesis, plants and bacteria, octanoyl-ACP => dihydrolipoyl-E2/H (module M00881, complete in this genome)
Step 1: Octanoyl-[acp] => [Lipoyl-carrier protein E2]-N6-octanoyl-L-lysine. Octanoyl-[acp] + Lipoyl-carrier protein E2 <=> [Lipoyl-carrier protein E2]-N6-octanoyl-L-lysine + Acyl-carrier protein (R12427, EC 2.3.1.181). Catalysed by lipoyl(octanoyl) transferase: lipB (NCF86_01300).
Step 2: [Lipoyl-carrier protein E2]-N6-octanoyl-L-lysine => Enzyme N6-(dihydrolipoyl)lysine. [Lipoyl-carrier protein E2]-N6-octanoyl-L-lysine + [Fe-S] cluster scaffold protein carrying a [4Fe-4S]2+ cluster + 2 S-Adenosyl-L-methionine + 2 Reduced [2Fe-2S] ferredoxin + 8 H+ <=> Enzyme N6-(dihydrolipoyl)lysine + [Fe-S] cluster scaffold protein + 2 Hydrogen sulfide + 4 Fe2+ + 2 L-Methionine + 2 5'-Deoxyadenosine + 2 Oxidized [2Fe-2S] ferredoxin (R12423, EC 2.8.1.8). Catalysed by lipoyl synthase: lipA (NCF86_05755).
Step 3: From the substrate of step 1: Octanoyl-[acp] => [Glycine cleavage system H]-N6-octanoyl-L-lysine. Octanoyl-[acp] + Glycine cleavage system H <=> [Glycine cleavage system H]-N6-octanoyl-L-lysine + Acyl-carrier protein (R12428, EC 2.3.1.181). Catalysed by lipoyl(octanoyl) transferase: lipB.
Step 4: [Glycine cleavage system H]-N6-octanoyl-L-lysine => Dihydrolipoylprotein. [Glycine cleavage system H]-N6-octanoyl-L-lysine + [Fe-S] cluster scaffold protein carrying a [4Fe-4S]2+ cluster + 2 S-Adenosyl-L-methionine + 2 Reduced [2Fe-2S] ferredoxin + 8 H+ <=> Dihydrolipoylprotein + [Fe-S] cluster scaffold protein + 2 Hydrogen sulfide + 4 Fe2+ + 2 L-Methionine + 2 5'-Deoxyadenosine + 2 Oxidized [2Fe-2S] ferredoxin (R12424, EC 2.8.1.8). Catalysed by lipoyl synthase: lipA.

Glycine cleavage system (module M00621, complete in this genome)
Step 1: Glycine + Lipoylprotein <=> [Protein]-S8-aminomethyldihydrolipoyllysine + CO2 (R03425, EC 1.4.4.2). Catalysed by glycine cleavage system P protein (glycine dehydrogenase): gcvP (NCF86_16750); glycine cleavage system P protein (glycine dehydrogenase) subunit 1: gcvPA (NCF86_14240); glycine cleavage system P protein (glycine dehydrogenase) subunit 2: gcvPB (NCF86_14245).
Step 2: [Protein]-S8-aminomethyldihydrolipoyllysine + Tetrahydrofolate <=> Dihydrolipoylprotein + 5,10-Methylenetetrahydrofolate + Ammonia (R04125, EC 2.1.2.10). Catalysed by glycine cleavage system T protein (aminomethyltransferase): gcvT (NCF86_14230), gcvT (NCF86_16740).
Step 3: Dihydrolipoylprotein <=> Lipoylprotein. Dihydrolipoylprotein + NAD+ <=> Lipoylprotein + NADH + H+ (R03815, EC 1.8.1.4). Catalysed by dihydrolipoyl dehydrogenase: lpdA.
Step 4: From the substrate of step 2: Glycine + Tetrahydrofolate => Ammonia + 5,10-Methylenetetrahydrofolate. Glycine + Tetrahydrofolate + NAD+ <=> 5,10-Methylenetetrahydrofolate + Ammonia + CO2 + NADH + H+ (R01221, EC 1.4.1.27). Catalysed by glycine cleavage system P protein (glycine dehydrogenase): gcvP; glycine cleavage system P protein (glycine dehydrogenase) subunit 1: gcvPA; glycine cleavage system P protein (glycine dehydrogenase) subunit 2: gcvPB; dihydrolipoyl dehydrogenase: lpdA; glycine cleavage system T protein (aminomethyltransferase): gcvT; glycine cleavage system H protein: gcvH (NCF86_14235), gcvH (NCF86_16745).

Further reactions
Links Enzyme N6-(dihydrolipoyl)lysine + 2-Methylpropanoyl-CoA and [Dihydrolipoyllysine-residue (2-methylpropanoyl)transferase] S-(2-methylpropanoyl)dihydrolipoyllysine. 2-Methylpropanoyl-CoA + Enzyme N6-(dihydrolipoyl)lysine <=> CoA + [Dihydrolipoyllysine-residue (2-methylpropanoyl)transferase] S-(2-methylpropanoyl)dihydrolipoyllysine (R02662, EC 2.3.1.168). Catalysed by 2-oxoisovalerate dehydrogenase E2 component (dihydrolipoyl transacylase): NCF86_04020.
Links Enzyme N6-(dihydrolipoyl)lysine + (S)-2-Methylbutanoyl-CoA and [Dihydrolipoyllysine-residue (2-methylpropanoyl)transferase] S-(2-methylbutanoyl)dihydrolipoyllysine. (S)-2-Methylbutanoyl-CoA + Enzyme N6-(dihydrolipoyl)lysine <=> CoA + [Dihydrolipoyllysine-residue (2-methylpropanoyl)transferase] S-(2-methylbutanoyl)dihydrolipoyllysine (R03174, EC 2.3.1.168). Catalysed by 2-oxoisovalerate dehydrogenase E2 component (dihydrolipoyl transacylase): NCF86_04020.
Links Enzyme N6-(dihydrolipoyl)lysine + 3-Methylbutanoyl-CoA and [Dihydrolipoyllysine-residue (2-methylpropanoyl)transferase] S-(3-methylbutanoyl)dihydrolipoyllysine. 3-Methylbutanoyl-CoA + Enzyme N6-(dihydrolipoyl)lysine <=> CoA + [Dihydrolipoyllysine-residue (2-methylpropanoyl)transferase] S-(3-methylbutanoyl)dihydrolipoyllysine (R04097, EC 2.3.1.168). Catalysed by 2-oxoisovalerate dehydrogenase E2 component (dihydrolipoyl transacylase): NCF86_04020.
2-Oxoglutarate + Thiamin diphosphate => 3-Carboxy-1-hydroxypropyl-ThPP. 2-Oxoglutarate + Thiamin diphosphate <=> 3-Carboxy-1-hydroxypropyl-ThPP + CO2 (R00621, EC 1.2.4.2). Catalysed by 2-oxoglutarate dehydrogenase E1 component: NCF86_07310.
3-Carboxy-1-hydroxypropyl-ThPP + Enzyme N6-(lipoyl)lysine <=> [Dihydrolipoyllysine-residue succinyltransferase] S-succinyldihydrolipoyllysine + Thiamin diphosphate (R03316, EC 1.2.4.2). Catalysed by 2-oxoglutarate dehydrogenase E1 component: NCF86_07310.
Links Thiamin diphosphate + 3-Methyl-2-oxobutanoic acid and 2-Methyl-1-hydroxypropyl-ThPP. 3-Methyl-2-oxobutanoic acid + Thiamin diphosphate <=> 2-Methyl-1-hydroxypropyl-ThPP + CO2 (R07599, EC 1.2.4.4). Catalysed by 2-oxoisovalerate dehydrogenase E1 component subunit alpha: NCF86_04010; 2-oxoisovalerate dehydrogenase E1 component subunit beta: NCF86_04015; 2-oxoisovalerate dehydrogenase E1 component: NCF86_10325.
Links 2-Methyl-1-hydroxypropyl-ThPP + Enzyme N6-(lipoyl)lysine and Thiamin diphosphate + [Dihydrolipoyllysine-residue (2-methylpropanoyl)transferase] S-(2-methylpropanoyl)dihydrolipoyllysine. 2-Methyl-1-hydroxypropyl-ThPP + Enzyme N6-(lipoyl)lysine <=> [Dihydrolipoyllysine-residue (2-methylpropanoyl)transferase] S-(2-methylpropanoyl)dihydrolipoyllysine + Thiamin diphosphate (R07600, EC 1.2.4.4). Catalysed by 2-oxoisovalerate dehydrogenase E1 component subunit alpha: NCF86_04010; 2-oxoisovalerate dehydrogenase E1 component subunit beta: NCF86_04015; 2-oxoisovalerate dehydrogenase E1 component: NCF86_10325.
Links Thiamin diphosphate + 4-Methyl-2-oxopentanoate and 3-Methyl-1-hydroxybutyl-ThPP. 4-Methyl-2-oxopentanoate + Thiamin diphosphate <=> 3-Methyl-1-hydroxybutyl-ThPP + CO2 (R07601, EC 1.2.4.4). Catalysed by 2-oxoisovalerate dehydrogenase E1 component subunit alpha: NCF86_04010; 2-oxoisovalerate dehydrogenase E1 component subunit beta: NCF86_04015; 2-oxoisovalerate dehydrogenase E1 component: NCF86_10325.
Links 3-Methyl-1-hydroxybutyl-ThPP + Enzyme N6-(lipoyl)lysine and Thiamin diphosphate + [Dihydrolipoyllysine-residue (2-methylpropanoyl)transferase] S-(3-methylbutanoyl)dihydrolipoyllysine. 3-Methyl-1-hydroxybutyl-ThPP + Enzyme N6-(lipoyl)lysine <=> [Dihydrolipoyllysine-residue (2-methylpropanoyl)transferase] S-(3-methylbutanoyl)dihydrolipoyllysine + Thiamin diphosphate (R07602, EC 1.2.4.4). Catalysed by 2-oxoisovalerate dehydrogenase E1 component subunit alpha: NCF86_04010; 2-oxoisovalerate dehydrogenase E1 component subunit beta: NCF86_04015; 2-oxoisovalerate dehydrogenase E1 component: NCF86_10325.
Links Thiamin diphosphate + (S)-3-Methyl-2-oxopentanoic acid and 2-Methyl-1-hydroxybutyl-ThPP. (S)-3-Methyl-2-oxopentanoic acid + Thiamin diphosphate <=> 2-Methyl-1-hydroxybutyl-ThPP + CO2 (R07603, EC 1.2.4.4). Catalysed by 2-oxoisovalerate dehydrogenase E1 component subunit alpha: NCF86_04010; 2-oxoisovalerate dehydrogenase E1 component subunit beta: NCF86_04015; 2-oxoisovalerate dehydrogenase E1 component: NCF86_10325.
Links 2-Methyl-1-hydroxybutyl-ThPP + Enzyme N6-(lipoyl)lysine and Thiamin diphosphate + [Dihydrolipoyllysine-residue (2-methylpropanoyl)transferase] S-(2-methylbutanoyl)dihydrolipoyllysine. 2-Methyl-1-hydroxybutyl-ThPP + Enzyme N6-(lipoyl)lysine <=> [Dihydrolipoyllysine-residue (2-methylpropanoyl)transferase] S-(2-methylbutanoyl)dihydrolipoyllysine + Thiamin diphosphate (R07604, EC 1.2.4.4). Catalysed by 2-oxoisovalerate dehydrogenase E1 component subunit alpha: NCF86_04010; 2-oxoisovalerate dehydrogenase E1 component subunit beta: NCF86_04015; 2-oxoisovalerate dehydrogenase E1 component: NCF86_10325.
[Dihydrolipoyllysine-residue succinyltransferase] S-glutaryldihydrolipoyllysine => Enzyme N6-(dihydrolipoyl)lysine + Glutaryl-CoA. Glutaryl-CoA + Enzyme N6-(dihydrolipoyl)lysine <=> CoA + [Dihydrolipoyllysine-residue succinyltransferase] S-glutaryldihydrolipoyllysine (R02571, EC 2.3.1.61). Catalysed by 2-oxoglutarate dehydrogenase E2 component (dihydrolipoamide succinyltransferase): odhB (NCF86_07315).
[Dihydrolipoyllysine-residue succinyltransferase] S-succinyldihydrolipoyllysine => Succinyl-CoA + Enzyme N6-(dihydrolipoyl)lysine. Succinyl-CoA + Enzyme N6-(dihydrolipoyl)lysine <=> CoA + [Dihydrolipoyllysine-residue succinyltransferase] S-succinyldihydrolipoyllysine (R02570, EC 2.3.1.61). Catalysed by 2-oxoglutarate dehydrogenase E2 component (dihydrolipoamide succinyltransferase): odhB.

Modules complete in this genome
Glycine cleavage system (M00621)
Pyruvate oxidation, pyruvate => acetyl-CoA (M00307)
Lipoic acid biosynthesis, plants and bacteria, octanoyl-ACP => dihydrolipoyl-E2/H (M00881)
